One subsystem of KBase model GCF_000317475.1, a genome-scale metabolic model of Phormidium nigroviride PCC 7112: 6 reactions and 8 genes.
The model file names no subsystems; reactions are grouped by the subsystem or pathway that their identifiers have in BiGG, VMH, KEGG or MetaCyc, so a group may be only a fragment of its pathway.

reaction | equation | compartment | EC | gene rule | PMID
ATP:4-amino-5-hydroxymethyl-2-methylpyrimidine 5-phosphotransferase | ATP + Toxopyrimidine ⇌ ADP + H+ + 4-Amino-5-phosphomethyl-2-methylpyrimidine | cytosol | 2.7.1.49 | OSC7112_RS27950 | -
ATP:4-amino-2-methyl-5-phosphomethylpyrimidine phosphotransferase | ATP + H+ + 4-Amino-5-phosphomethyl-2-methylpyrimidine ⇌ ADP + 4-Amino-2-methyl-5-diphosphomethylpyrimidine | cytosol | 2.7.4.7 | OSC7112_RS27950 | -
2-methyl-4-amino-5-hydroxymethylpyrimidine-diphosphate:4-methyl-5-(2-phosphoethyl)-thiazole 2-methyl-4-aminopyridine-5-methenyltransferase | 4-Methyl-5--2-phosphoethyl-thiazole + 4-Amino-2-methyl-5-diphosphomethylpyrimidine ⇌ PPi + Thiamine phosphate | cytosol | 2.5.1.3 | OSC7112_RS31770 and OSC7112_RS01100 and OSC7112_RS33195 and OSC7112_RS16045 | -
ATP:thiamin-phosphate phosphotransferase | ATP + H+ + Thiamine phosphate ⇌ ADP + TPP | cytosol | 2.7.4.16 | OSC7112_RS06845 | -
glycine oxidase | Glycine → 3 H+ + Iminoglycine | cytosol | 1.4.3.19 | OSC7112_RS17345 | -
1-Deoxy-D-xylulose-5-phosphate pyruvate-lyase (carboxylating) | Pyruvate + H+ + Glyceraldehyde3-phosphate → CO2 + 1-deoxy-D-xylulose5-phosphate | cytosol | 2.2.1.7 | OSC7112_RS17380 | -

Subsystem: Thiamine metabolism